L-proline degradation into L-glutamate in Marinobacter excellens LAMA 842

Class: Amino-acid degradation. Proteins placed by automatic annotation (unreviewed entries).

Sub-pathway: L-glutamate from L-proline
Step 2 of 2: L-glutamate gamma-semialdehyde dehydrogenase (EC 1.2.1.88); proline dehydrogenase (EC 1.5.5.2). Genes: J122_1571 (A0A137SDH4)
  L-glutamate 5-semialdehyde + NAD(+) + H2O = L-glutamate + NADH + 2 H(+) [RHEA:30235]
  L-proline + a quinone = (S)-1-pyrroline-5-carboxylate + a quinol + H(+) [RHEA:23784]
